Organism: Veillonella tobetsuensis. Proteins placed by automatic annotation (unreviewed entries).

Member: tRNA (guanine(46)-N(7))-methyltransferase (EC 2.1.1.33). Genes: trmB (PAGU1579_15400, A0A2S7ZS60)
  guanosine(46) in tRNA + S-adenosyl-L-methionine = N(7)-methylguanosine(46) in tRNA + S-adenosyl-L-homocysteine [RHEA:42708]

Pathway: N(7)-methylguanine-tRNA biosynthesis (trna modification) in Veillonella tobetsuensis.
